Protein biosynthesis > translation initiation > Pre-Initiation Complex (PIC) module > eIF3 mRNA-to-PIC binding complex > component eIF3l
Solanum lycopersicum, MapMan bin assignment (PLAZA 5.0)

Identifier: 17.4.1.3.12
Parent bin: Protein biosynthesis > translation initiation > Pre-Initiation Complex (PIC) module > eIF3 mRNA-to-PIC binding complex

Genes assigned to this bin (1):
- LOC101260365 (uncharacterized LOC101260365)
